Organism: Tarenaya hassleriana
Source: MapMan bin assignment (PLAZA 5.0)

Genes assigned to this bin (5):
THA.LOC104815634, THA.LOC104810359, THA.LOC104822646, THA.LOC104809144, THA.LOC104811233

MapMan bin: Protein biosynthesis > translation initiation > mRNA loading > mRNA unwinding factor (eIF4A)
Identifier: 17.4.2.1
Parent bin: Protein biosynthesis > translation initiation > mRNA loading
